A KEGG organism pathway
Organism: Dickeya dianthicola (Prokaryotes > Bacteria > Enterobacteria > Dickeya)
Derived from the reference map by orthology, which does not show that the pathway is active here.

Genes
  DDI_4006: UDP-GlcNAc:undecaprenyl-phosphate/decaprenyl-phosphate GlcNAc-1-phosphate transferase [K02851; EC 2.7.8.33, 2.7.8.35]

This pathway is O-Antigen repeat unit biosynthesis - Dickeya dianthicola.
KEGG pathway ddq00542
Class: Metabolism > Glycan biosynthesis and metabolism
